Organism: Leifsonia tongyongensis. Proteins placed by automatic annotation (unreviewed entries).

Sub-pathway: L-valine from pyruvate
Step 1 of 4: acetolactate synthase (EC 2.2.1.6). Genes: ilvN (G3T36_12875, A0A6L9XZ92), G3T36_12880 (A0A6L9XZD9)
  2 pyruvate + H(+) = (2S)-2-acetolactate + CO2 [RHEA:25249]
Step 2 of 4: ketol-acid reductoisomerase (NADP(+)) (EC 1.1.1.86); ketol-acid reductoisomerase [NAD(P)(+)] (EC 1.1.1.383). Genes: ilvC (G3T36_12870, A0A6L9Y0F6)
  (2R)-2,3-dihydroxy-3-methylbutanoate + NADP(+) = (2S)-2-acetolactate + NADPH + H(+) [RHEA:22068]
  (2R,3R)-2,3-dihydroxy-3-methylpentanoate + NADP(+) = (S)-2-ethyl-2-hydroxy-3-oxobutanoate + NADPH + H(+) [RHEA:13493]
Step 3 of 4: dihydroxy-acid dehydratase (EC 4.2.1.9). Genes: ilvD (G3T36_12885, A0A6L9XZC7)
  (2R,3R)-2,3-dihydroxy-3-methylpentanoate = (S)-3-methyl-2-oxopentanoate + H2O [RHEA:27694]
  (2R)-2,3-dihydroxy-3-methylbutanoate = 3-methyl-2-oxobutanoate + H2O [RHEA:24809]
Step 4 of 4: branched-chain-amino-acid transaminase (EC 2.6.1.42). Genes: G3T36_12835 (A0A6L9XZB6)
  L-leucine + 2-oxoglutarate = 4-methyl-2-oxopentanoate + L-glutamate [RHEA:18321]
  L-isoleucine + 2-oxoglutarate = (S)-3-methyl-2-oxopentanoate + L-glutamate [RHEA:24801]
  L-valine + 2-oxoglutarate = 3-methyl-2-oxobutanoate + L-glutamate [RHEA:24813]

Pathway: L-valine biosynthesis (amino-acid biosynthesis) in Leifsonia tongyongensis.
